A KEGG organism pathway
Organism: Bacillus cereus biovar anthracis CI (Prokaryotes > Bacteria > Bacilli > Bacillus)
The steps and any description are KEGG's general ones. This genome's genes are matched to them by orthology.

Reactions:
* (3S)-3-Hydroxyadipyl-CoA => 3-Oxoadipyl-CoA. (3S)-3-Hydroxyadipyl-CoA + NAD+ <=> 3-Oxoadipyl-CoA + NADH + H+ (R06941, EC 1.1.1.157). Catalysed by 3-hydroxybutyryl-CoA dehydrogenase: hbd (BACI_c53380).
* Phenylpyruvate <=> L-Phenylalanine. L-Phenylalanine + 2-Oxoglutarate <=> Phenylpyruvate + L-Glutamate (R00694, EC 2.6.1.1, 2.6.1.9). Catalysed by aspartate aminotransferase: aspB1 (BACI_c15880); histidinol-phosphate aminotransferase: hisC1 (BACI_c15610), hisC2 (BACI_c29100).
* Phenylpyruvate => 2-Hydroxyphenylacetate. Phenylpyruvate + Oxygen <=> 2-Hydroxyphenylacetate + CO2 (R01372, EC 1.13.11.27). Catalysed by 4-hydroxyphenylpyruvate dioxygenase: hppD (BACI_c02700).
* D-Phenylalanine <=> Phenylpyruvate. D-Phenylalanine + 2-Oxoglutarate <=> Phenylpyruvate + D-Glutamate (R01582, EC 2.6.1.21). Catalysed by D-alanine transaminase: daaA (BACI_c22110), dat (BACI_c52240).
* L-Phenylalanine => Phenylpyruvate. L-Phenylalanine + H2O + Oxygen <=> Phenylpyruvate + Ammonia + Hydrogen peroxide (R00689, EC 1.4.3.2). Catalysed by L-amino-acid oxidase: BACI_c19070, BACI_c19910.
* 2-Phenylacetamide => Phenylacetic acid. 2-Phenylacetamide + H2O <=> Phenylacetic acid + Ammonia (R02540, EC 3.5.1.4). Catalysed by amidase: gatA2 (BACI_c19040), gatA3 (BACI_c20330), BACI_c25730.
* Phenethylamine <=> Phenylacetaldehyde. Phenethylamine + Oxygen + H2O <=> Phenylacetaldehyde + Ammonia + Hydrogen peroxide (R02613, EC 1.4.3.4). Catalysed by monoamine oxidase: BACI_c19070, BACI_c19910.
* L-Phenylalanine => L-Tyrosine. Tetrahydrobiopterin + L-Phenylalanine + Oxygen <=> Dihydrobiopterin + L-Tyrosine + H2O (R01795, EC 1.14.16.1). Catalysed by phenylalanine-4-hydroxylase: pah (BACI_c43440).

This pathway is Phenylalanine metabolism - Bacillus cereus biovar anthracis CI.
KEGG pathway bal00360
Class: Metabolism > Amino acid metabolism
